Isopentenyl diphosphate biosynthesis via DXP pathway in Brumicola pallidula DSM 14239 = ACAM 615

Class: Isoprenoid biosynthesis. Proteins placed by automatic annotation (unreviewed entries).

Sub-pathway: isopentenyl diphosphate from 1-deoxy-D-xylulose 5-phosphate
Step 1 of 6: 1-deoxy-D-xylulose-5-phosphate reductoisomerase (EC 1.1.1.267). Genes: dxr (GPAL_2807, K6ZL89)
  2-C-methyl-D-erythritol 4-phosphate + NADP(+) = 1-deoxy-D-xylulose 5-phosphate + NADPH + H(+) [RHEA:13717]
Step 2 of 6: 2-C-methyl-D-erythritol 4-phosphate cytidylyltransferase (EC 2.7.7.60). Genes: ispD (GPAL_1086, K6ZXB1)
  2-C-methyl-D-erythritol 4-phosphate + CTP + H(+) = 4-CDP-2-C-methyl-D-erythritol + diphosphate [RHEA:13429]
Step 3 of 6: 4-(cytidine 5'-diphospho)-2-C-methyl-D-erythritol kinase (EC 2.7.1.148). Genes: ispE (GPAL_1468, K6ZYH7)
  4-CDP-2-C-methyl-D-erythritol + ATP = 4-CDP-2-C-methyl-D-erythritol 2-phosphate + ADP + H(+) [RHEA:18437]
Step 4 of 6: 2-C-methyl-D-erythritol 2,4-cyclodiphosphate synthase (EC 4.6.1.12). Genes: ispF (GPAL_1087, K6YVF5)
  4-CDP-2-C-methyl-D-erythritol 2-phosphate = 2-C-methyl-D-erythritol 2,4-cyclic diphosphate + CMP [RHEA:23864]
Step 5 of 6: (E)-4-hydroxy-3-methylbut-2-enyl-diphosphate synthase (flavodoxin) (EC 1.17.7.3). Genes: ispG (GPAL_1032, K6YVB2)
  (2E)-4-hydroxy-3-methylbut-2-enyl diphosphate + oxidized [flavodoxin] + H2O + 2 H(+) = 2-C-methyl-D-erythritol 2,4-cyclic diphosphate + reduced [flavodoxin] [RHEA:43604]
Step 6 of 6: 4-hydroxy-3-methylbut-2-enyl diphosphate reductase (EC 1.17.7.4). Genes: ispH (GPAL_1192, K6ZXM5)
  isopentenyl diphosphate + 2 oxidized [2Fe-2S]-[ferredoxin] + H2O = (2E)-4-hydroxy-3-methylbut-2-enyl diphosphate + 2 reduced [2Fe-2S]-[ferredoxin] + 2 H(+) [RHEA:24488]
  dimethylallyl diphosphate + 2 oxidized [2Fe-2S]-[ferredoxin] + H2O = (2E)-4-hydroxy-3-methylbut-2-enyl diphosphate + 2 reduced [2Fe-2S]-[ferredoxin] + 2 H(+) [RHEA:24825]
